Gluconeogenesis in Nanosynbacter lyticus

Class: Carbohydrate biosynthesis. Proteins placed by automatic annotation (unreviewed entries).

Member: triose-phosphate isomerase (EC 5.3.1.1). Genes: tpiA (TM7x_02890, A0A6S4GQG7)
  D-glyceraldehyde 3-phosphate = dihydroxyacetone phosphate [RHEA:18585]
